A KEGG organism pathway
Organism: Streptomyces rutgersensis (Prokaryotes > Bacteria > Actinomycetota > Streptomyces)
Derived from the reference map by orthology, which does not show that the pathway is active here.

Reactions:
* dTDP-glucose => dTDP-4-oxo-6-deoxy-D-glucose. dTDP-glucose <=> dTDP-4-oxo-6-deoxy-D-glucose + H2O (R06513, EC 4.2.1.46). Catalysed by dTDP-glucose 4,6-dehydratase: F0345_26135, rfbB (F0345_27435).
* dTDP-4-oxo-6-deoxy-D-glucose => dTDP-3,4-dioxo-2,6-dideoxy-D-glucose. dTDP-4-oxo-6-deoxy-D-glucose <=> dTDP-3,4-dioxo-2,6-dideoxy-D-glucose + H2O (R05518, EC 4.2.1.159). Catalysed by dTDP-4-dehydro-6-deoxy-alpha-D-glucopyranose 2,3-dehydratase: F0345_27430.
* dTDP-3,4-dioxo-2,6-dideoxy-D-glucose => dTDP-3-amino-2,3,6-trideoxy-4-keto-D-glucose. dTDP-3,4-dioxo-2,6-dideoxy-D-glucose + L-Glutamate <=> dTDP-3-amino-2,3,6-trideoxy-4-keto-D-glucose + 2-Oxoglutarate (R06631, EC 2.6.1.-). Catalysed by dTDP-3-amino-2,3,6-trideoxy-4-keto-D-glucose/dTDP-3-amino-3,4,6-trideoxy-alpha-D-glucose/dTDP-2,6-dideoxy-D-kanosamine transaminase: F0345_27610.
* dTDP-3-amino-2,3,6-trideoxy-C-methyl-D-erythro-hexopyranos-4-ulose <=> dTDP-L-4-oxovancosamine (R06628, EC 5.1.3.-). Catalysed by 5-epimerase: F0345_27605.
* 3,5-Dihydroxyphenylglyoxylate => 3,5-Dihydroxy-phenylglycine. 3,5-Dihydroxy-phenylglycine + 2-Oxoglutarate <=> 3,5-Dihydroxyphenylglyoxylate + L-Glutamate (R06634, EC 2.6.1.103). Catalysed by (S)-3,5-dihydroxyphenylglycine transaminase: F0345_18380, F0345_27915.
* L-Tyrosine + 4-Hydroxyphenylglyoxylate => 3-(4-Hydroxyphenyl)pyruvate + L-4-Hydroxyphenylglycine. 4-Hydroxyphenylglyoxylate + L-Tyrosine <=> L-4-Hydroxyphenylglycine + 3-(4-Hydroxyphenyl)pyruvate (R06626, EC 2.6.1.103). Catalysed by (S)-3,5-dihydroxyphenylglycine transaminase: F0345_18380, F0345_27915.
* 3-(4-Hydroxyphenyl)pyruvate => (S)-4-Hydroxymandelate. 3-(4-Hydroxyphenyl)pyruvate + Oxygen <=> (S)-4-Hydroxymandelate + CO2 (R06632, EC 1.13.11.46). Catalysed by 4-hydroxymandelate synthase: hppD (F0345_27930).
* (S)-4-Hydroxymandelate => 4-Hydroxyphenylglyoxylate. (S)-4-Hydroxymandelate + Oxygen <=> 4-Hydroxyphenylglyoxylate + Hydrogen peroxide (R06633, EC 1.1.3.46). Catalysed by 4-hydroxymandelate oxidase: F0345_27910.

Name of this pathway: Biosynthesis of vancomycin group antibiotics - Streptomyces rutgersensis
KEGG pathway srug01055
Class: Metabolism > Metabolism of terpenoids and polyketides
